A KEGG organism pathway
Organism: Phaeobacter bryozoorum (Prokaryotes > Bacteria > Alphaproteobacteria > Phaeobacter)
The steps and any description are KEGG's general ones. This genome's genes are matched to them by orthology.
Only part of this genome's gene assignments is listed here.

Reactions
* Acetyl-CoA => Malonyl-CoA. ATP + Acetyl-CoA + HCO3- <=> ADP + Orthophosphate + Malonyl-CoA (R00742, EC 6.4.1.2). Catalysed by acetyl-CoA carboxylase, biotin carboxylase subunit: accC (ACEQPH_12010); acetyl-CoA carboxylase carboxyl transferase subunit beta: accD (ACEQPH_02610).
* (R)-Methylmalonyl-CoA <=> Succinyl-CoA (R00833, EC 5.4.99.2). Catalysed by methylmalonyl-CoA mutase: scpA (ACEQPH_08015).
* Succinate <=> Fumarate. Quinone + Succinate <=> Hydroquinone + Fumarate (R02164, EC 1.3.5.1). Catalysed by succinate dehydrogenase flavoprotein subunit: sdhA (ACEQPH_16595); succinate dehydrogenase iron-sulfur subunit: ACEQPH_16585.
* Fumarate <=> (S)-Malate. (S)-Malate <=> Fumarate + H2O (R01082, EC 4.2.1.2). Catalysed by fumarate hydratase, class II: fumC (ACEQPH_11545).
* Succinate => Succinyl-CoA. ATP + Succinate + CoA <=> ADP + Orthophosphate + Succinyl-CoA (R00405, EC 6.2.1.5). Catalysed by succinyl-CoA synthetase alpha subunit: sucD (ACEQPH_16670); succinyl-CoA synthetase beta subunit: sucC (ACEQPH_16660).
* Isocitrate => cis-Aconitate. Isocitrate <=> cis-Aconitate + H2O (R01900, EC 4.2.1.3). Catalysed by aconitate hydratase A / 2-methylisocitrate dehydratase: acnA (ACEQPH_09155).
* cis-Aconitate => Citrate. Citrate <=> cis-Aconitate + H2O (R01325, EC 4.2.1.3). Catalysed by aconitate hydratase A / 2-methylisocitrate dehydratase: acnA.
* 10-Formyltetrahydrofolate => 5,10-Methenyltetrahydrofolate. 5,10-Methenyltetrahydrofolate + H2O <=> 10-Formyltetrahydrofolate + H+ (R01655, EC 3.5.4.9). Catalysed by methylenetetrahydrofolate dehydrogenase (NADP+) / methenyltetrahydrofolate cyclohydrolase: folD (ACEQPH_15450).
* 5,10-Methenyltetrahydrofolate => 5,10-Methylenetetrahydrofolate. 5,10-Methylenetetrahydrofolate + NADP+ <=> 5,10-Methenyltetrahydrofolate + NADPH (R01220, EC 1.5.1.5). Catalysed by methylenetetrahydrofolate dehydrogenase (NADP+) / methenyltetrahydrofolate cyclohydrolase: folD.

This pathway is Carbon fixation pathways in prokaryotes - Phaeobacter bryozoorum.
KEGG pathway pbrz00720
Class: Metabolism > Energy metabolism

Carbon fixation is an important pathway for autotrophs living in various environments. Plants and cyanobacteria fix CO2 as organic compounds using solar energy mainly by the reductive pentose phosphate cycle (also called Calvin cycle, Calvin-Benson cycle, or Calvin-Benson-Bassham cycle). There are, at least, five additional carbon fixation pathways known to exist in autotrophic bacteria and archaea, which differ in reducing compounds, energy source, and oxygen sensitivity of enzymes. (i) The reductive citric acid cycle (Arnon-Buchanan cycle) is found in microaerophiles and anaerobes, such as green sulfur bacteria. In one complete turn of this cycle, four molecules of CO2 are fixed by the enzymes that are sensitive to oxygen, resulting in the production of one molecule of oxaloacetate, which is itself an intermediate of the cycle. (ii) The reductive acetyl-CoA pathway (Wood-Ljungdahl pathway) is found in strictly anaerobic bacteria and archaea (Proteobacteria, Planctomycetes, Spirochaetes, and Euryarchaeota), some of which are methane-forming. A bifunctional enzyme, carbon monoxide dehydrogenase/acetyl-CoA synthase, catalyzes the reactions from CO2 to CO and from CO2 to a methyl group, and then to generate acetyl-CoA. (iii) The 3-hydroxypropionate bicycle is found in some green non-sulphur bacteria of the family Chloroflexaceae. In one complete turn of this bicycle, three molecules of bicarbonate are converted into one molecule of pyruvate. In addition, this bicycle provides the secondary benefit of useful intermediates for biosynthesis: acetyl-CoA, glyoxylate, and succinyl-CoA. (iv) The hydroxypropionate-hydroxybutyrate cycle is found in aerobic Crenarchaeota, Acidianus, Metallosphaera, and Sulfolobales. Some of the intermediates and the carboxylation reactions are the same as in the 3-hydroxypropionate bicycle. One complete turn of this cycle generates two molecules of acetyl-CoA, one of which is reutilized in the the cycle and the other is removed for cell material biosynthesis. (v) The dicarboxylate-hydroxybutyrate cycle was named after its intermediates: succinate (a kind of dicarboxylate) and hydroxybutyrate. This cycle has been found only in Ignicoccus hospitals, a strictly anaerobic hyperthermophilic archaea. Recent genome study suggests that this cycle may exist in Desulfurococcales (to which Ignicoccus belongs) and Thermoproteales (a taxon close to the origin of archaea). The first half of the cycle, from acetyl-CoA to succinate-CoA, corresponds to the reductive citric acid cycle and the latter half of the cycle, from succinate-CoA to two molecules of acetyl-CoA, corresponds to the hydroxypropionate-hydroxybutyrate cycle.
